5-phospho-alpha-D-ribose 1-diphosphate biosynthesis in Odontophorus gujanensis

Class: Metabolic intermediate biosynthesis. Proteins placed by automatic annotation (unreviewed entries).

Sub-pathway: 5-phospho-alpha-D-ribose 1-diphosphate from D-ribose 5-phosphate (route I)
Step 1 of 1: ribose-phosphate diphosphokinase (EC 2.7.6.1). Genes: Prps2 (ODOGUJ_R00724, A0A7K9YLV7)
  D-ribose 5-phosphate + ATP = 5-phospho-alpha-D-ribose 1-diphosphate + AMP + H(+) [RHEA:15609]
